Nucleotide Salvage Pathway in Hyphomonas oceanitis SCH89
Subsystem of EMBL GEMs Hyphomonas oceanitis SCH89, a genome-scale metabolic model of Hyphomonas oceanitis SCH89. It holds 79 reactions and 47 genes.
The model file names no subsystems; reactions are grouped by the subsystem or pathway that their identifiers have in BiGG, VMH, KEGG or MetaCyc, so a group may be only a fragment of its pathway.

1. Adenylate kinase (ADK1), EC 2.7.4.3
   AMP + ATP <-> 2 ADP  (cytosol)
   Genes: WP_034738442.1

2. Adentylate kinase (GTP) (ADK3), EC 2.7.4.4
   AMP + GTP <-> ADP + GDP  (cytosol)
   Genes: WP_034738442.1

3. Adenylate cyclase (ADNCYC), EC 4.6.1.1
   ATP -> CAMP + Diphosphate  (cytosol)

4. 3',5'-cyclic-nucleotide phosphodiesterase (PDE1), EC 3.1.4.53
   CAMP + H2O -> AMP + H+  (cytosol)
   Genes: WP_051624665.1

5. AMP nucleosidase (AMPN), EC 3.2.2.4
   AMP + H2O -> Adenine + Alpha-D-Ribose 5-phosphate  (cytosol)
   Genes: WP_035536092.1

6. Adenine deaminase (ADD), EC 3.5.4.2
   Adenine + H+ + H2O -> Hypoxanthine + Ammonium  (cytosol)
   Genes: WP_035538571.1 or WP_035538668.1 or WP_035541048.1

7. Hypoxanthine phosphoribosyltransferase (Hypoxanthine) (HXPRT), EC 2.4.2.8
   Hypoxanthine + 5-Phospho-alpha-D-ribose 1-diphosphate -> IMP + Diphosphate  (cytosol)
   Genes: WP_084146159.1

8. 5'-nucleotidase (IMP) (NTD11), EC 3.1.3.5
   H2O + IMP -> Inosine + Phosphate  (cytosol)
   Genes: WP_035537170.1

9. Inosine hydrolase (INSH), EC 3.2.2.8
   H2O + Inosine -> Hypoxanthine + D-Ribose  (cytosol)
   Genes: WP_035538857.1

10. Purine-nucleoside phosphorylase (Deoxyinosine) (PUNP6), EC 2.4.2.4
   Deoxyinosine + Phosphate <-> 2-Deoxy-D-ribose 1-phosphate + Hypoxanthine  (cytosol)

11. Deoxyuridine phosphorylase (DURIPP), EC 2.4.2.4
   Deoxyuridine + Phosphate <-> 2-Deoxy-D-ribose 1-phosphate + Uracil  (cytosol)
   Genes: WP_035542103.1

12. Purine-nucleoside phosphorylase (Deoxyguanosine) (PUNP4), EC 2.4.2.4
   Deoxyguanosine + Phosphate <-> 2-Deoxy-D-ribose 1-phosphate + Guanine  (cytosol)

13. Thymidine phosphorylase (TMDPP), EC 2.4.2.4
   Phosphate + Thymidine <-> 2-Deoxy-D-ribose 1-phosphate + Thymine  (cytosol)
   Genes: WP_035542103.1

14. Guanine phosphoribosyltransferase (GUAPRT), EC 2.4.2.8
   Guanine + 5-Phospho-alpha-D-ribose 1-diphosphate -> GMP + Diphosphate  (cytosol)
   Genes: WP_084146159.1

15. Guanylate kinase (GMP:ATP) (GK1), EC 2.7.4.8
   ATP + GMP <-> ADP + GDP  (cytosol)
   Genes: WP_035535812.1

16. 5'-nucleotidase (GMP) (NTD9), EC 3.1.3.5
   GMP + H2O -> Guanosine + Phosphate  (cytosol)
   Genes: WP_035537170.1

17. ATP amine hydrolysis (spontaneous) (ATPHs), EC 3.5.4.18
   ATP + H+ + H2O -> ITP + Ammonium  (cytosol)
   Genes: none (spontaneous)

18. Adentylate kinase (ITP) (ADK4)
   AMP + ITP <-> ADP + IDP  (cytosol)
   Genes: WP_034738442.1

19. Nucleoside triphosphate pyrophosphorylase (itp) (NTPP9), EC 3.6.1.8
   H2O + ITP -> H+ + IMP + Diphosphate  (cytosol)
   Genes: WP_035537714.1

20. Cytosine deaminase (CSND), EC 3.5.4.1
   Cytosine + H+ + H2O -> Ammonium + Uracil  (cytosol)
   Genes: WP_035535541.1

21. Cytidylate kinase (CMP) (CYTK1), EC 2.7.4.25
   ATP + CMP <-> ADP + CDP  (cytosol)
   Genes: WP_035538878.1 or WP_035539987.1

22. Nucleoside-diphosphate kinase (ATP:CDP) (NDPK3), EC 2.7.4.6
   ATP + CDP <-> ADP + CTP  (cytosol)
   Genes: WP_035537906.1

23. Nucleoside triphosphate pyrophosphorylase (ctp) (NTPP4), EC 3.6.1.8
   CTP + H2O -> CMP + H+ + Diphosphate  (cytosol)
   Genes: WP_035538302.1 or WP_051624833.1

24. Ribonucleoside-diphosphate reductase (CDP) (RNDR3), EC 1.17.4.1
   CDP + Reduced thioredoxin -> DCDP + H2O + Oxidized thioredoxin  (cytosol)
   Genes: WP_035537193.1 or WP_035541207.1 or (WP_035536113.1 and WP_035536252.1)

25. Cytidylate kinase (dCMP) (CYTK2), EC 2.7.4.25
   ATP + DCMP <-> ADP + DCDP  (cytosol)
   Genes: WP_035538878.1 or WP_035539987.1

26. Nucleoside-diphosphate kinase (ATP:dCDP) (NDPK7), EC 2.7.4.6
   ATP + DCDP <-> ADP + DCTP  (cytosol)
   Genes: WP_035537906.1

27. DCTP deaminase (DCTPD), EC 3.5.4.13
   DCTP + H+ + H2O -> DUTP + Ammonium  (cytosol)
   Genes: WP_051624771.1

28. DUTP diphosphatase (DUTPDP), EC 3.6.1.23
   DUTP + H2O -> DUMP + H+ + Diphosphate  (cytosol)
   Genes: WP_035538255.1

29. 5'-nucleotidase (dUMP) (NTD1), EC 3.1.3.89
   DUMP + H2O -> Deoxyuridine + Phosphate  (cytosol)
   Genes: WP_035537170.1

30. Deoxyuridine kinase (ATP:Deoxyuridine) (DURIK1), EC 2.7.1.21
   ATP + Deoxyuridine -> ADP + DUMP + H+  (cytosol)
   Genes: WP_035536835.1 or WP_035538338.1

31. Thymidylate synthase (TMDS), EC 2.1.1.45
   DUMP + 5,10-Methylenetetrahydrofolate -> 7,8-Dihydrofolate + DTMP  (cytosol)
   Genes: WP_035536897.1

32. DTMP kinase (DTMPK), EC 2.7.4.9
   ATP + DTMP <-> ADP + DTDP  (cytosol)
   Genes: WP_035539140.1

33. Nucleoside-diphosphate kinase (ATP:dTDP) (NDPK4), EC 2.7.4.6
   ATP + DTDP <-> ADP + DTTP  (cytosol)
   Genes: WP_035537906.1

34. Nucleoside triphosphate pyrophosphorylase (dttp) (NTPP7), EC 3.6.1.19
   DTTP + H2O -> DTMP + H+ + Diphosphate  (cytosol)
   Genes: WP_051624833.1

35. 5'-nucleotidase (dTMP) (NTD5), EC 3.1.3.89
   DTMP + H2O -> Phosphate + Thymidine  (cytosol)
   Genes: WP_035537170.1

36. Thymidine kinase (ATP:thymidine) (TMDK1), EC 2.7.1.21
   ATP + Thymidine -> ADP + DTMP + H+  (cytosol)
   Genes: WP_035536835.1 or WP_035538338.1

37. Nucleoside-diphosphate kinase (ATP:dUDP) (NDPK6), EC 2.7.4.6
   ATP + DUDP <-> ADP + DUTP  (cytosol)
   Genes: WP_035537906.1

38. Nucleoside triphosphate pyrophosphorylase (dctp) (NTPP3), EC 3.6.1.65
   DCTP + H2O -> DCMP + H+ + Diphosphate  (cytosol)
   Genes: WP_035538302.1 or WP_051624833.1

39. 5'-nucleotidase (dCMP) (NTD3), EC 3.1.3.89
   DCMP + H2O -> Deoxycytidine + Phosphate  (cytosol)
   Genes: WP_035537170.1

40. Deoxycytidine deaminase (DCYTD), EC 3.5.4.5
   Deoxycytidine + H+ + H2O -> Deoxyuridine + Ammonium  (cytosol)
   Genes: WP_051624819.1

41. Diguanylate cyclase (DGUNC)
   2 GTP -> 2 Diphosphate + Cyclic diguanosine monophosphate  (cytosol)
   Genes: WP_035537350.1 or WP_035537887.1 or WP_035538829.1 or WP_051624577.1 or WP_051624786.1 or WP_084146141.1 or WP_084146163.1 or WP_084146211.1 or WP_084146240.1 or WP_084146468.1 or WP_084146502.1

42. GTP amine hydrolysis (spontaneous) (GTPHs)
   GTP + H+ + H2O -> Ammonium + XTP  (cytosol)
   Genes: none (spontaneous)

43. Nucleoside triphosphate pyrophosphorylase (xtp) (NTPP11), EC 3.6.1.66
   H2O + XTP -> H+ + Diphosphate + Xanthosine 5'-phosphate  (cytosol)
   Genes: WP_035537714.1

44. 5'-nucleotidase (XMP) (NTD10), EC 3.1.3.5
   H2O + Xanthosine 5'-phosphate -> Phosphate + Xanthosine  (cytosol)
   Genes: WP_035537170.1

45. Xanthosine hydrolase (XTSNH), EC 3.2.2.1
   H2O + Xanthosine -> D-Ribose + Xanthine  (cytosol)
   Genes: WP_035538857.1

46. Linear diguanylate phosphodiesterase (LDGUNPD)
   H2O + 5-Phosphoguanylyl(3->5)guanosine -> 2 GMP + H+  (cytosol)

47. Nucleoside-diphosphate kinase (ATP:GDP) (NDPK1), EC 2.7.4.6
   ATP + GDP <-> ADP + GTP  (cytosol)
   Genes: WP_035537906.1

48. Nucleoside-diphosphate kinase (ATP:UDP) (NDPK2), EC 2.7.4.6
   ATP + UDP <-> ADP + UTP  (cytosol)
   Genes: WP_035537906.1

49. Nucleoside triphosphate pyrophosphorylase (utp) (NTPP8), EC 3.6.1.8
   H2O + UTP -> H+ + Diphosphate + UMP  (cytosol)
   Genes: WP_051624833.1

50. 5'-nucleotidase (UMP) (NTD2), EC 3.1.3.5
   H2O + UMP -> Phosphate + Uridine  (cytosol)
   Genes: WP_035537170.1 or WP_051624545.1

51. Uridine kinase  ATPUridine (URIK1), EC 2.7.1.48
   ATP + Uridine -> ADP + H+ + UMP  (cytosol)
   Genes: WP_035539815.1

52. UMP kinase (UMPK), EC 2.7.4.4
   ATP + UMP <-> ADP + UDP  (cytosol)
   Genes: WP_035538878.1 or WP_035539987.1

53. Uridine kinase (GTP:Uridine) (URIK2), EC 2.7.1.48
   GTP + Uridine -> GDP + H+ + UMP  (cytosol)
   Genes: WP_035539815.1

54. Nicotinate-nucleotide adenylyltransferase (NNATr), EC 2.7.7.18
   ATP + H+ + Nicotinate D-ribonucleotide <-> Deamino-NAD+ + Diphosphate  (cytosol)
   Genes: WP_035536702.1

55. 5'-nucleotidase (CMP) (NTD4), EC 3.1.3.91
   CMP + H2O -> Cytidine + Phosphate  (cytosol)
   Genes: WP_035537170.1 or WP_051624545.1

56. Cytidine deaminase (CYTD), EC 3.5.4.5
   Cytidine + H+ + H2O -> Ammonium + Uridine  (cytosol)
   Genes: WP_051624819.1

57. ATP:cytidine 5'-phosphotransferase (CYTDK1), EC 2.7.1.48
   ATP + Cytidine -> ADP + CMP + H+  (cytosol)
   Genes: WP_035539815.1

58. Cytidine kinase (GTP) (CYTDK2), EC 2.7.1.48
   Cytidine + GTP -> CMP + GDP + H+  (cytosol)
   Genes: WP_035539815.1

59. 5'-nucleotidase (AMP) (NTD7), EC 3.1.3.5
   AMP + H2O -> Adenosine + Phosphate  (cytosol)
   Genes: WP_035537170.1

60. Adenosine deaminase (ADA), EC 3.5.4.4
   Adenosine + H+ + H2O -> Inosine + Ammonium  (cytosol)
   Genes: WP_035540629.1

61. Adenosine kinase (ADNK1), EC 2.7.1.74
   Adenosine + ATP -> ADP + AMP + H+  (cytosol)
   Genes: WP_034738442.1 or WP_035539028.1

62. Nucleoside triphosphate pyrophosphorylase (gtp) (NTPP2), EC 3.6.1.8
   GTP + H2O -> GMP + H+ + Diphosphate  (cytosol)
   Genes: WP_035538302.1 or WP_051624833.1

63. Nucleoside triphosphate pyrophosphorylase (atp) (NTPP6), EC 3.6.1.8
   ATP + H2O -> AMP + H+ + Diphosphate  (cytosol)
   Genes: WP_051624833.1

64. Ribonucleoside-diphosphate reductase (ADP) (RNDR1), EC 1.17.4.1
   ADP + Reduced thioredoxin -> DADP + H2O + Oxidized thioredoxin  (cytosol)
   Genes: WP_035537193.1 or WP_035541207.1 or (WP_035536113.1 and WP_035536252.1)

65. Deoxyadenylate kinase (DADK), EC 2.7.4.3
   ATP + DAMP <-> ADP + DADP  (cytosol)
   Genes: WP_034738442.1 or WP_035534914.1

66. Nucleoside-diphosphate kinase (ATP:dADP) (NDPK8), EC 2.7.4.6
   ATP + DADP <-> ADP + DATP  (cytosol)
   Genes: WP_035537906.1

67. DATP amine hydrolysis (spontaneous) (DATPHs)
   DATP + H+ + H2O -> DITP + Ammonium  (cytosol)
   Genes: none (spontaneous)

68. Nucleoside triphosphate pyrophosphorylase (ditp) (NTPP10), EC 3.6.1.66
   DITP + H2O -> DIMP + H+ + Diphosphate  (cytosol)
   Genes: WP_035537714.1

69. 5'-nucleotidase (dIMP) (NTD12)
   DIMP + H2O -> Deoxyinosine + Phosphate  (cytosol)
   Genes: WP_035537170.1

70. Nucleoside triphosphate pyrophosphorylase (datp) (NTPP5), EC 3.6.1.19
   DATP + H2O -> DAMP + H+ + Diphosphate  (cytosol)
   Genes: WP_051624833.1

71. 5'-nucleotidase (dAMP) (NTD6), EC 3.1.3.89
   DAMP + H2O -> Deoxyadenosine + Phosphate  (cytosol)
   Genes: WP_035537170.1

72. Deoxyadenosine deaminase (DADA), EC 3.5.4.4
   Deoxyadenosine + H+ + H2O -> Deoxyinosine + Ammonium  (cytosol)
   Genes: WP_035540629.1

73. Ribonucleoside-diphosphate reductase (GDP) (RNDR2), EC 1.17.4.1
   GDP + Reduced thioredoxin -> DGDP + H2O + Oxidized thioredoxin  (cytosol)
   Genes: WP_035537193.1 or WP_035541207.1 or (WP_035536113.1 and WP_035536252.1)

74. Deoxyguanylate kinase (dGMP:ATP) (DGK1), EC 2.7.4.8
   ATP + DGMP <-> ADP + DGDP  (cytosol)
   Genes: WP_035535812.1

75. Nucleoside-diphosphate kinase (ATP:dGDP) (NDPK5), EC 2.7.4.6
   ATP + DGDP <-> ADP + DGTP  (cytosol)
   Genes: WP_035537906.1

76. Nucleoside triphosphate pyrophosphorylase (dgtp) (NTPP1), EC 3.6.1.19
   DGTP + H2O -> DGMP + H+ + Diphosphate  (cytosol)
   Genes: WP_035538302.1 or WP_051624833.1

77. 5'-nucleotidase (dGMP) (NTD8), EC 3.1.3.89
   DGMP + H2O -> Deoxyguanosine + Phosphate  (cytosol)
   Genes: WP_035537170.1

78. Nucleoside triphosphate tripolyhydrolase (NTPTP1), EC 3.1.5.1
   DGTP + H2O -> Deoxyguanosine + Inorganic triphosphate  (cytosol)
   Genes: WP_035541345.1

79. Ribonucleoside-diphosphate reductase (UDP) (RNDR4), EC 1.17.4.1
   Reduced thioredoxin + UDP -> DUDP + H2O + Oxidized thioredoxin  (cytosol)
   Genes: WP_035537193.1 or WP_035541207.1 or (WP_035536113.1 and WP_035536252.1)